Lipopolysaccharide biosynthesis - Rickettsia philipii
KEGG pathway rph00540
Organism: Rickettsia philipii (Prokaryotes > Bacteria > Alphaproteobacteria > Rickettsia)
Projected from a reference pathway through KEGG orthologs, so not all of it need apply to this organism.
Class: Metabolism > Glycan biosynthesis and metabolism

Lipopolysaccharide (LPS) is the major component of the outer membrane of Gram-negative bacteria consisting of three domains: a hydrophobic anchor called lipid A, a non-repeating core oligosaccharide (OS) and a repetitive glycan polymer called O-antigen or O-polysaccharide (O-PS). The enzymes for the biosynthesis of lipid A are well conserved among Gram-negative bacterial species. The core OS connecting lipid A with O-antigen is divided into inner and outer parts. Five core types, K-12 and R1-R4, are identified in Escherichia coli, with the common inner part composed of Kdo (ketodeoxyoctulosonic acid) and Hep (heptose) residues and the outer part made of various sugar residues. O-antigen is the most variable part used for serotyping of pathogenic Escherichia coli, where about 170 types are known. All three domains are involved in toxicity, pathogenicity, antimicrobial resistance and other activities.

KDO2-lipid A biosynthesis, Raetz pathway, LpxL-LpxM type (module M00060, partly present):
1) UDP-N-acetyl-alpha-D-glucosamine => UDP-3-O-(3-hydroxytetradecanoyl)-N-acetylglucosamine. (3R)-3-Hydroxytetradecanoyl-[acyl-carrier protein] + UDP-N-acetyl-alpha-D-glucosamine <=> Acyl-carrier protein + UDP-3-O-(3-hydroxytetradecanoyl)-N-acetylglucosamine (R04567, EC 2.3.1.129). Catalysed by UDP-N-acetylglucosamine acyltransferase: RSA_00035.
2) UDP-3-O-(3-hydroxytetradecanoyl)-N-acetylglucosamine => UDP-3-O-(3-hydroxytetradecanoyl)-D-glucosamine. UDP-3-O-(3-hydroxytetradecanoyl)-N-acetylglucosamine + H2O <=> UDP-3-O-(3-hydroxytetradecanoyl)-D-glucosamine + Acetate (R04587, EC 3.5.1.108). Catalysed by UDP-3-O-[3-hydroxymyristoyl] N-acetylglucosamine deacetylase: lpxC (RSA_01880).
3) UDP-3-O-(3-hydroxytetradecanoyl)-D-glucosamine => UDP-2,3-bis(3-hydroxytetradecanoyl)glucosamine. UDP-3-O-(3-hydroxytetradecanoyl)-D-glucosamine + (3R)-3-Hydroxytetradecanoyl-[acyl-carrier protein] <=> UDP-2,3-bis(3-hydroxytetradecanoyl)glucosamine + Acyl-carrier protein (R04550, EC 2.3.1.191). Catalysed by UDP-3-O-[3-hydroxymyristoyl] glucosamine N-acyltransferase: lpxD (RSA_00045).
4) UDP-2,3-bis(3-hydroxytetradecanoyl)glucosamine => Lipid X. UDP-2,3-bis(3-hydroxytetradecanoyl)glucosamine + H2O <=> UMP + Lipid X (R04549, EC 3.6.1.54). Catalysed by UDP-2,3-diacylglucosamine hydrolase: RSA_06180.
5) UDP-2,3-bis(3-hydroxytetradecanoyl)glucosamine + Lipid X => Lipid A disaccharide. UDP-2,3-bis(3-hydroxytetradecanoyl)glucosamine + Lipid X <=> UDP + Lipid A disaccharide (R04606, EC 2.4.1.182). Catalysed by lipid-A-disaccharide synthase: lpxB (RSA_02425).
6) Lipid A disaccharide => 2,3,2'3'-Tetrakis(3-hydroxytetradecanoyl)-D-glucosaminyl-1,6-beta-D-glucosamine 1,4'-bisphosphate. ATP + Lipid A disaccharide <=> ADP + 2,3,2'3'-Tetrakis(3-hydroxytetradecanoyl)-D-glucosaminyl-1,6-beta-D-glucosamine 1,4'-bisphosphate (R04657, EC 2.7.1.130). Catalysed by tetraacyldisaccharide 4'-kinase: lpxK (RSA_06095).
7) 2,3,2'3'-Tetrakis(3-hydroxytetradecanoyl)-D-glucosaminyl-1,6-beta-D-glucosamine 1,4'-bisphosphate => 3-Deoxy-D-manno-octulosonyl-lipid IV(A). 2,3,2'3'-Tetrakis(3-hydroxytetradecanoyl)-D-glucosaminyl-1,6-beta-D-glucosamine 1,4'-bisphosphate + CMP-3-deoxy-D-manno-octulosonate <=> 3-Deoxy-D-manno-octulosonyl-lipid IV(A) + CMP (R04658, EC 2.4.99.12). Catalysed by 3-deoxy-D-manno-octulosonic-acid transferase: RSA_00645.
8) 3-Deoxy-D-manno-octulosonyl-lipid IV(A) => KDO2-lipid IVA. 3-Deoxy-D-manno-octulosonyl-lipid IV(A) + CMP-3-deoxy-D-manno-octulosonate <=> KDO2-lipid IVA + CMP (R05074, EC 2.4.99.13). Catalysed by 3-deoxy-D-manno-octulosonic-acid transferase: RSA_00645.
9) KDO2-lipid IVA => Lauroyl-KDO2-lipid IV(A). Dodecanoyl-[acyl-carrier protein] + KDO2-lipid IVA <=> Lauroyl-KDO2-lipid IV(A) + Acyl-carrier protein (R05146, EC 2.3.1.241). Catalysed by Kdo2-lipid IVA lauroyltransferase/acyltransferase: RSA_06090.
10) Lauroyl-KDO2-lipid IV(A) => KDO2-lipid A. Reaction R05075. No gene is listed for this step.

Further reactions:
- D-Arabinose 5-phosphate => 3-Deoxy-D-manno-octulosonate 8-phosphate. 3-Deoxy-D-manno-octulosonate 8-phosphate + Orthophosphate <=> Phosphoenolpyruvate + D-Arabinose 5-phosphate + H2O (R03254, EC 2.5.1.55). Catalysed by 2-dehydro-3-deoxyphosphooctonate aldolase (KDO 8-P synthase): RSA_00505.
- 3-Deoxy-D-manno-octulosonate => CMP-3-deoxy-D-manno-octulosonate. CTP + 3-Deoxy-D-manno-octulosonate <=> Diphosphate + CMP-3-deoxy-D-manno-octulosonate (R03351, EC 2.7.7.38). Catalysed by 3-deoxy-manno-octulosonate cytidylyltransferase (CMP-KDO synthetase): RSA_02915.
- Octadecanoyl-[acyl-carrier protein] + H. pylori KDO2-lipid IVA <=> Stearoyl-KDO2-lipid IVA + Acyl-carrier protein (R12193, EC 2.3.1.-). Catalysed by Kdo2-lipid IVA lauroyltransferase/acyltransferase: RSA_06090.
- D-Arabinose 5-phosphate <=> D-Ribulose 5-phosphate (R01530, EC 5.3.1.13). Catalysed by arabinose-5-phosphate isomerase: RSA_03685.
- 3-Deoxy-D-manno-octulosonyl-lipid IV(A) + CMP-3-deoxy-D-manno-octulosonate <=> Di[3-deoxy-D-manno-octulosonyl]-lipid IV(A) + CMP (R06285, EC 2.4.99.13). Catalysed by 3-deoxy-D-manno-octulosonic-acid transferase: RSA_00645.
